Organism: Lotus japonicus
Source: MapMan bin assignment (PLAZA 5.0)

Protein (1):
Lj3g0001091

Protein (1):
Lj3g0001588

MapMan bin: Photosynthesis > photophosphorylation > linear electron flow > ferredoxin-NADP reductase (FNR) activity > FNR membrane-tethering
Identifier: 1.1.5.2.2
Parent bin: Photosynthesis > photophosphorylation > linear electron flow > ferredoxin-NADP reductase (FNR) activity
Child terms with annotated genes: Photosynthesis > photophosphorylation > linear electron flow > ferredoxin-NADP reductase (FNR) activity > FNR membrane-tethering > FNR-recruitment protein (TROL) (1); Photosynthesis > photophosphorylation > linear electron flow > ferredoxin-NADP reductase (FNR) activity > FNR membrane-tethering > FNR-interacting protein (TIC62) (1)
